NAD(+) biosynthesis in Planococcus halocryophilus

Class: Cofactor biosynthesis. Proteins placed by automatic annotation (unreviewed entries).

Sub-pathway: iminoaspartate from L-aspartate (dehydrogenase route)
Step 1 of 1: aspartate dehydrogenase (EC 1.4.1.21). Genes: nadX (BBI08_16155, A0A1C7DVJ4)
  L-aspartate + NADP(+) + H2O = oxaloacetate + NH4(+) + NADPH + H(+) [RHEA:11784]
  L-aspartate + NAD(+) + H2O = oxaloacetate + NH4(+) + NADH + H(+) [RHEA:11788]

Sub-pathway: iminoaspartate from L-aspartate (oxidase route)
Step 1 of 1: L-aspartate oxidase (EC 1.4.3.16). Genes: BBI08_08440 (A0A1C7DQX0)
  L-aspartate + O2 = iminosuccinate + H2O2 [RHEA:25876]

Sub-pathway: nicotinate D-ribonucleotide from nicotinate
Step 1 of 1: nicotinate phosphoribosyltransferase (EC 6.3.4.21). Genes: BBI08_16750 (A0A1C7DVH0)
  5-phospho-alpha-D-ribose 1-diphosphate + nicotinate + ATP + H2O = nicotinate beta-D-ribonucleotide + ADP + phosphate + diphosphate [RHEA:36163]

Sub-pathway: quinolinate from iminoaspartate
Step 1 of 1: quinolinate synthase (EC 2.5.1.72). Genes: nadA (BBI08_08450, A0A1C7DR66)
  iminosuccinate + dihydroxyacetone phosphate = quinolinate + phosphate + 2 H2O + H(+) [RHEA:25888]

Sub-pathway: nicotinate D-ribonucleotide from quinolinate
Step 1 of 1: nicotinate-nucleotide diphosphorylase (carboxylating) (EC 2.4.2.19). Genes: BBI08_08445 (A0A1C7DQS4)
  nicotinate beta-D-ribonucleotide + CO2 + diphosphate = quinolinate + 5-phospho-alpha-D-ribose 1-diphosphate + 2 H(+) [RHEA:12733]

Sub-pathway: deamido-NAD(+) from nicotinate D-ribonucleotide
Step 1 of 1: nicotinate-nucleotide adenylyltransferase (EC 2.7.7.18). Genes: nadD (BBI08_02985, A0A1C7DMR4)
  nicotinate beta-D-ribonucleotide + ATP + H(+) = deamido-NAD(+) + diphosphate [RHEA:22860]

Sub-pathway: NAD(+) from deamido-NAD(+) (ammonia route)
Step 1 of 1: NAD(+) synthase (EC 6.3.1.5). Genes: nadE (BBI08_16755, A0A1C7DVD2)
  deamido-NAD(+) + NH4(+) + ATP = AMP + diphosphate + NAD(+) + H(+) [RHEA:21188]
